Glutathione metabolism in Planococcus lenghuensis

Class: Sulfur metabolism. Proteins placed by automatic annotation (unreviewed entries).

Member: gamma-glutamyltransferase (EC 2.3.2.2); glutathione gamma-glutamate hydrolase (EC 3.4.19.13). Genes: B0X71_03895 (A0A1Q2KVT8), B0X71_13415 (A0A1Q2L0L0), B0X71_20180 (A0A1Q2L4X9)
  an N-terminal (5-L-glutamyl)-[peptide] + an alpha-amino acid = 5-L-glutamyl amino acid + an N-terminal L-alpha-aminoacyl-[peptide] [RHEA:23904]
  glutathione + H2O = L-cysteinylglycine + L-glutamate [RHEA:28807]
  an S-substituted glutathione + H2O = an S-substituted L-cysteinylglycine + L-glutamate [RHEA:59468]
Member: gamma-glutamyltransferase (EC 2.3.2.2); glutathione gamma-glutamate hydrolase (EC 3.4.19.13). Genes: B0X71_18200 (A0A1Q2L4P1)
  an N-terminal (5-L-glutamyl)-[peptide] + an alpha-amino acid = 5-L-glutamyl amino acid + an N-terminal L-alpha-aminoacyl-[peptide] [RHEA:23904]
  an S-substituted glutathione + H2O = an S-substituted L-cysteinylglycine + L-glutamate [RHEA:59468]
  glutathione + H2O = L-cysteinylglycine + L-glutamate [RHEA:28807]
